A KEGG organism pathway
Organism: Streptococcus parasuis (Prokaryotes > Bacteria > Bacilli > Streptococcus)
The steps and any description are KEGG's general ones. This genome's genes are matched to them by orthology.

Reaction sequence 1:
1. D-Fructose 6-phosphate => D-Glucosamine 6-phosphate. L-Glutamine + D-Fructose 6-phosphate <=> L-Glutamate + D-Glucosamine 6-phosphate (R00768, EC 2.6.1.16). Catalysed by glutamine---fructose-6-phosphate transaminase (isomerizing): glmS (KQ224_02715).
2. D-Glucosamine 6-phosphate <=> alpha-D-Glucosamine 1-phosphate. alpha-D-Glucosamine 1-phosphate <=> D-Glucosamine 6-phosphate (R02060, EC 5.4.2.10). Catalysed by phosphoglucosamine mutase: glmM (KQ224_03020).
3. alpha-D-Glucosamine 1-phosphate => N-Acetyl-alpha-D-glucosamine 1-phosphate. Acetyl-CoA + alpha-D-Glucosamine 1-phosphate <=> CoA + N-Acetyl-alpha-D-glucosamine 1-phosphate (R05332, EC 2.3.1.157). Catalysed by bifunctional UDP-N-acetylglucosamine pyrophosphorylase / glucosamine-1-phosphate N-acetyltransferase: glmU (KQ224_09565).
4. N-Acetyl-alpha-D-glucosamine 1-phosphate => UDP-N-acetyl-alpha-D-glucosamine. UTP + N-Acetyl-alpha-D-glucosamine 1-phosphate <=> Diphosphate + UDP-N-acetyl-alpha-D-glucosamine (R00416, EC 2.7.7.23). Catalysed by bifunctional UDP-N-acetylglucosamine pyrophosphorylase / glucosamine-1-phosphate N-acetyltransferase: glmU.
5. UDP-N-acetyl-alpha-D-glucosamine => UDP-N-acetyl-3-(1-carboxyvinyl)-D-glucosamine. Phosphoenolpyruvate + UDP-N-acetyl-alpha-D-glucosamine <=> UDP-N-acetyl-3-(1-carboxyvinyl)-D-glucosamine + Orthophosphate (R00660, EC 2.5.1.7). Catalysed by UDP-N-acetylglucosamine 1-carboxyvinyltransferase: KQ224_09395, murA (KQ224_11025).
6. UDP-N-acetyl-3-(1-carboxyvinyl)-D-glucosamine => UDP-N-acetylmuramate. UDP-N-acetylmuramate + NAD+ <=> UDP-N-acetyl-3-(1-carboxyvinyl)-D-glucosamine + NADH + H+ (R03191, EC 1.3.1.98). Catalysed by UDP-N-acetylmuramate dehydrogenase: murB (KQ224_00780). Alternatively: UDP-N-acetylmuramate + NADP+ <=> UDP-N-acetyl-3-(1-carboxyvinyl)-D-glucosamine + NADPH + H+ (R03192, EC 1.3.1.98). Catalysed by UDP-N-acetylmuramate dehydrogenase: murB.

Reaction sequence 2:
1. alpha-D-Glucose => alpha-D-Glucose 6-phosphate. ATP + alpha-D-Glucose <=> ADP + alpha-D-Glucose 6-phosphate (R01786, EC 2.7.1.2). Catalysed by glucokinase: KQ224_00880.
2. alpha-D-Glucose 6-phosphate <=> D-Glucose 1-phosphate. D-Glucose 1-phosphate <=> alpha-D-Glucose 6-phosphate (R00959, EC 5.4.2.2). Catalysed by phosphoglucomutase: KQ224_01970.
3. D-Glucose 1-phosphate <=> UDP-glucose. UTP + D-Glucose 1-phosphate <=> Diphosphate + UDP-glucose (R00289, EC 2.7.7.9). Catalysed by UTP--glucose-1-phosphate uridylyltransferase: galU (KQ224_06035).

Reaction sequence 3:
1. alpha-D-Galactose => alpha-D-Galactose 1-phosphate. ATP + alpha-D-Galactose <=> ADP + alpha-D-Galactose 1-phosphate (R01092, EC 2.7.1.6). Catalysed by galactokinase: KQ224_05390.
2. alpha-D-Galactose 1-phosphate <=> UDP-alpha-D-galactose. UDP-glucose + alpha-D-Galactose 1-phosphate <=> D-Glucose 1-phosphate + UDP-alpha-D-galactose (R00955, EC 2.7.7.12). Catalysed by UDPglucose--hexose-1-phosphate uridylyltransferase: galT (KQ224_05385).

Reaction sequence 4:
1. UDP-glucose => UDP-glucuronate. UDP-glucose + H2O + 2 NAD+ <=> UDP-glucuronate + 2 NADH + 2 H+ (R00286, EC 1.1.1.22). Catalysed by UDPglucose 6-dehydrogenase: KQ224_10000, KQ224_10020.
2. UDP-glucuronate <=> UDP-D-galacturonate (R01385, EC 5.1.3.6). Catalysed by UDP-glucuronate 4-epimerase: KQ224_09995.

Further reactions:
  D-Fructose 6-phosphate <=> D-Mannose 6-phosphate. D-Mannose 6-phosphate <=> D-Fructose 6-phosphate (R00772, EC 5.3.1.8). Catalysed by mannose-6-phosphate isomerase: manA (KQ224_09450).
  UDP-glucose <=> UDP-alpha-D-galactose (R00291, EC 5.1.3.2). Catalysed by UDP-glucose 4-epimerase: galE (KQ224_02835).
  D-Glucosamine 6-phosphate => D-Fructose 6-phosphate. D-Glucosamine 6-phosphate + H2O <=> D-Fructose 6-phosphate + Ammonia (R00765, EC 3.5.99.6). Catalysed by glucosamine-6-phosphate deaminase: KQ224_10195.
  UDP-N-acetyl-alpha-D-glucosamine <=> UDP-N-acetyl-D-mannosamine (R00420, EC 5.1.3.14). Catalysed by UDP-N-acetylglucosamine 2-epimerase (non-hydrolysing): wecB (KQ224_10005).
  N-Acetyl-D-glucosamine 6-phosphate => D-Glucosamine 6-phosphate. N-Acetyl-D-glucosamine 6-phosphate + H2O <=> D-Glucosamine 6-phosphate + Acetate (R02059, EC 3.5.1.25). Catalysed by N-acetylglucosamine-6-phosphate deacetylase: nagA (KQ224_04345).
  alpha-D-Glucose 6-phosphate <=> beta-D-Fructose 6-phosphate (R02740, EC 5.3.1.9). Catalysed by glucose-6-phosphate isomerase: KQ224_06070.
  alpha-D-Glucose 6-phosphate <=> D-Fructose 6-phosphate (R13199, EC 5.3.1.9). Catalysed by glucose-6-phosphate isomerase: KQ224_06070.
  D-Glucose 1-phosphate <=> ADP-glucose. ATP + D-Glucose 1-phosphate <=> Diphosphate + ADP-glucose (R00948, EC 2.7.7.27). Catalysed by glucose-1-phosphate adenylyltransferase: glgD (KQ224_01130), KQ224_01135.
  D-Glucose 1-phosphate => dTDP-glucose. dTTP + D-Glucose 1-phosphate <=> Diphosphate + dTDP-glucose (R02328, EC 2.7.7.24). Catalysed by glucose-1-phosphate thymidylyltransferase: rfbA (KQ224_01695).
  D-Mannose => D-Mannose 6-phosphate. Protein N(pi)-phospho-L-histidine + D-Mannose <=> Protein histidine + D-Mannose 6-phosphate (R02630, EC 2.7.1.191). Catalysed by mannose PTS system EIIAB component: KQ224_04230; mannose PTS system EIIC component: KQ224_04235; mannose PTS system EIID component: KQ224_04240.
  D-Fructose => D-Fructose 6-phosphate. ATP + D-Fructose <=> ADP + D-Fructose 6-phosphate (R00760, EC 2.7.1.4). Catalysed by fructokinase: KQ224_04365.

Compounds on the reference map, across all species:
UDP-glucose; D-Glucose; UDP-N-acetyl-alpha-D-glucosamine; UDP-alpha-D-galactose; D-Fructose 6-phosphate; D-Fructose; GDP-mannose; D-Glucose 1-phosphate; CMP-N-acetylneuraminate; N-Acetyl-D-glucosamine; D-Mannose; UDP-glucuronate; D-Xylose; UDP-D-xylose; D-Glucuronate; UDP-N-acetyl-D-galactosamine; D-Arabinose; L-Arabinose; alpha-D-Glucose; N-Acetylneuraminate; D-Mannose 6-phosphate; GDP-L-fucose; D-Glucosamine; D-Galacturonate; D-Glucosamine 6-phosphate; N-Acetyl-D-glucosamine 6-phosphate; GDP-glucose; alpha-D-Galactose 1-phosphate; Chitin; ADP-glucose; CDP-glucose; UDP-D-galacturonate; D-Mannose 1-phosphate; N-Acetyl-D-mannosamine; alpha-D-Glucose 6-phosphate; Pectin; Chitosan; UDP-L-arabinose; GDP-D-mannuronate; alpha-D-Galactose; Ferricytochrome b5; Ferrocytochrome b5; L-Fucose; UDP-N-acetylmuramate; N-Acetyl-D-galactosamine; UDP-N-acetyl-D-mannosamine; CDP-4-dehydro-6-deoxy-D-glucose; GDP-4-dehydro-6-deoxy-D-mannose; UDP-apiose; Chitobiose; CDP-abequose; UDP-L-rhamnose; GDP-L-galactose; 1,4-beta-D-Xylan; Arabinan; N-Acetylmuramate; GDP-6-deoxy-D-talose; L-Fucose 1-phosphate; GDP-6-deoxy-D-mannose; N-Glycoloyl-neuraminate; CDP-3,6-dideoxy-D-glucose; CDP-3,6-dideoxy-D-mannose; CMP-N-glycoloylneuraminate; UDP-alpha-D-galactofuranose; beta-L-Arabinose 1-phosphate; 1-Phospho-alpha-D-galacturonate; UDP-4-dehydro-6-deoxy-D-glucose; N-Acetyl-D-mannosamine 6-phosphate; CDP-4-dehydro-3,6-dideoxy-D-glucose; N-Acetyl-alpha-D-glucosamine 1-phosphate; UDP-N-acetyl-2-amino-2-deoxy-D-glucuronate; UDP-2-acetamido-4-dehydro-2,6-dideoxyglucose; UDP-2-acetamido-4-amino-2,4,6-trideoxy-alpha-D-glucose; UDP-N-acetyl-3-(1-carboxyvinyl)-D-glucosamine; D-Glucuronate 1-phosphate; D-Glucosaminide; alpha-D-Glucosamine 1-phosphate; UDP-N-acetyl-D-mannosaminouronate; N-Acetylneuraminate 9-phosphate; D-Galactosamine 6-phosphate; UDP-6-sulfoquinovose; UDP-N-acetyl-D-galactosaminuronic acid; GDP-L-gulose; UDP-L-Ara4N; UDP-L-Ara4FN; UDP-L-Ara4O; Undecaprenyl phosphate alpha-L-Ara4FN; Undecaprenyl phosphate alpha-L-Ara4N; alpha-D-Arabinopyranose 1-phosphate; N-Acetylmuramic acid 6-phosphate; GDP-D-arabinopyranose; CDP-4-dehydro-3,6-dideoxy-D-glucose epimer; CDP-ascarylose; UDP-4-keto-rhamnose; N-Acetyl-alpha-D-galactosamine 1-phosphate; UDP-L-arabinofuranose; UDP-2,3-diacetamido-2,3-dideoxy-alpha-D-glucuronate; UDP-2,3-diacetamido-2,3-dideoxy-alpha-D-mannuronate; 1,6-Anhydro-N-acetyl-beta-muramate; UDP-2-acetamido-2,6-dideoxy-beta-L-arabino-hexos-4-ulose; UDP-4-amino-4,6-dideoxy-N-acetyl-beta-L-altrosamine; UDP-2,4-bis(acetamido)-2,4,6-trideoxy-beta-L-altropyranose; 2,4-Bis(acetamido)-2,4,6-trideoxy-beta-L-altropyranose; Pseudaminic acid; CMP-pseudaminic acid; UDP-N,N'-diacetylbacillosamine; UDP-2-acetamido-3-amino-2,3-dideoxy-alpha-D-glucuronate; UDP-2-acetamido-2-deoxy-alpha-D-ribo-hex-3-uluronate; N,N'-Diacetyllegionaminate; CMP-N,N'-diacetyllegionaminate; 2,4-Diacetamido-2,4,6-trideoxy-D-mannopyranose; GDP-4-amino-4,6-dideoxy-alpha-D-mannose; GDP-4-acetamido-4,6-dideoxy-alpha-D-mannose; 3-Deoxy-D-glycero-D-galacto-non-2-ulopyranosonate; N-Acetylmuramic acid alpha-1-phosphate; 3-Deoxy-D-glycero-D-galacto-non-2-ulopyranosonate 9-phosphate; CMP-3-deoxy-D-glycero-D-galacto-non-2-ulopyranosonate; alpha-D-Galactosamine 1-phosphate

This pathway is Amino sugar and nucleotide sugar metabolism - Streptococcus parasuis.
KEGG pathway spab00520
Class: Metabolism > Carbohydrate metabolism

Modules complete in this genome:
  UDP-Glc biosynthesis, Glc => UDP-Glc (M00549)
  UDP-Gal biosynthesis, Gal => UDP-Gal (M00554)
  UDP-GlcNAc biosynthesis, prokaryotes, Fru-6P => UDP-GlcNAc (M00909)
  UDP-MurNAc biosynthesis, Fru-6P => UDP-MurNAc (M00995)
  UDP-GlcA/GalA biosynthesis, UDP-Glc => UDP-GlcA => UDP-GalA (M00999)

Related pathways:
  Glycolysis / Gluconeogenesis; Pentose and glucuronate interconversions; Fructose and mannose metabolism; Galactose metabolism; Ascorbate and aldarate metabolism; Starch and sucrose metabolism; Polyketide sugar unit biosynthesis; Acarbose and validamycin biosynthesis; Peptidoglycan biosynthesis
